One subsystem of AGORA2 Numidum massiliense mt3, a genome-scale metabolic model of Numidum massiliense mt3, version 2.01: 4 reactions and 7 genes.
Reactions are grouped by the subsystem they have in other AGORA2 strains.

1. (5-Glutamyl)-peptide:amino-acid 5-glutamyltransferase, EC 2.3.2.2
   L-3-Cyanoalanine + L-glutamate + H+ <-> gamma-Glutamyl-beta-cyanoalanine + H2O  (cytoplasm)
   Genes: BN1247_RS16335 or BN1247_RS16350 or BN1247_RS00790

2. (5-Glutamyl)-peptide:amino-acid 5-glutamyltransferase, EC 2.3.2.2
   L-3-Cyanoalanine + L-glutamate + 2 H+ -> gamma-Glutamyl-3-aminopropiononitrile + CO2 + H2O  (cytoplasm)
   Genes: BN1247_RS16350 or BN1247_RS16335 or BN1247_RS00790

3. Alanyl Aminopeptidase (Cys-Gly), EC 3.4.11.1, 3.4.11.2, 3.4.11.23, 3.4.13.-, 3.4.13.18
   L-cysteinylglycine + H2O -> L-cysteine + Glycine  (cytoplasm)
   Genes: BN1247_RS11395 or BN1247_RS04570 or BN1247_RS05555 or BN1247_RS11830

4. Gamma-glutamyltransferase, EC 2.3.2.2
   L-cysteinylglycine + L-glutamate -> Reduced glutathione + H2O  (cytoplasm)
   Genes: BN1247_RS16350 or BN1247_RS16335 or BN1247_RS00790

Genes: BN1247_RS16335, BN1247_RS16350, BN1247_RS00790, BN1247_RS11395, BN1247_RS04570, BN1247_RS05555, BN1247_RS11830

Subsystem: Glutathione metabolism